Organism: Streptosporangium album. Proteins placed by automatic annotation (unreviewed entries).

Sub-pathway: AMP from IMP
Step 1 of 2: adenylosuccinate synthase (EC 6.3.4.4). Genes: purA (FHR32_003093, A0A7W7W9B5), purA (FHR32_002375, A0A7W7W9I0)
  IMP + L-aspartate + GTP = N(6)-(1,2-dicarboxyethyl)-AMP + GDP + phosphate + 2 H(+) [RHEA:15753]
Step 2 of 2: adenylosuccinate lyase (EC 4.3.2.2). Genes: FHR32_007916 (A0A7W7WDV0)
  (2S)-2-[5-amino-1-(5-phospho-beta-D-ribosyl)imidazole-4-carboxamido]succinate = 5-amino-1-(5-phospho-beta-D-ribosyl)imidazole-4-carboxamide + fumarate [RHEA:23920]
  N(6)-(1,2-dicarboxyethyl)-AMP = fumarate + AMP [RHEA:16853]

Pathway: AMP biosynthesis via de novo pathway (purine metabolism) in Streptosporangium album.
